Organism: Nocardia nova SH22a. Proteins placed by automatic annotation (unreviewed entries).

Sub-pathway: L-tryptophan from chorismate
Step 1 of 5: anthranilate synthase (EC 4.1.3.27). Genes: trpE (NONO_c24470, W5TE08)
  chorismate + L-glutamine = anthranilate + pyruvate + L-glutamate + H(+) [RHEA:21732]
Step 2 of 5: anthranilate phosphoribosyltransferase (EC 2.4.2.18). Genes: trpD (NONO_c23220, W5TDP3)
  N-(5-phospho-beta-D-ribosyl)anthranilate + diphosphate = 5-phospho-alpha-D-ribose 1-diphosphate + anthranilate [RHEA:11768]
Step 3 of 5: phosphoribosylanthranilate isomerase (EC 5.3.1.24). Genes: trpF (NONO_c73190, W5TXX4)
  N-(5-phospho-beta-D-ribosyl)anthranilate = 1-(2-carboxyphenylamino)-1-deoxy-D-ribulose 5-phosphate [RHEA:21540]
Step 4 of 5: indole-3-glycerol-phosphate synthase (EC 4.1.1.48). Genes: trpC (NONO_c24490, W5TD35)
  1-(2-carboxyphenylamino)-1-deoxy-D-ribulose 5-phosphate + H(+) = (1S,2R)-1-C-(indol-3-yl)glycerol 3-phosphate + CO2 + H2O [RHEA:23476]
Step 5 of 5: tryptophan synthase (EC 4.2.1.20). Genes: trpA (NONO_c24510, W5TDD1), trpB1 (NONO_c20770, W5TI47), trpB2 (NONO_c24500, W5TJ13)
  (1S,2R)-1-C-(indol-3-yl)glycerol 3-phosphate + L-serine = D-glyceraldehyde 3-phosphate + L-tryptophan + H2O [RHEA:10532]

Pathway: L-tryptophan biosynthesis (amino-acid biosynthesis) in Nocardia nova SH22a.
